L-serine biosynthesis in Cryobacterium cheniae

Class: Amino-acid biosynthesis. Proteins placed by automatic annotation (unreviewed entries).

Sub-pathway: L-serine from 3-phospho-D-glycerate
Step 1 of 3: phosphoglycerate dehydrogenase (EC 1.1.1.95); 2-oxoglutarate reductase (EC 1.1.1.399). Genes: E3T23_06385 (A0A4R8XSI9)
  (2R)-3-phosphoglycerate + NAD(+) = 3-phosphooxypyruvate + NADH + H(+) [RHEA:12641]
  (R)-2-hydroxyglutarate + NAD(+) = 2-oxoglutarate + NADH + H(+) [RHEA:49612]
Step 2 of 3: phosphoserine transaminase (EC 2.6.1.52). Genes: E3T23_03825 (A0A4R8XTP0)
  O-phospho-L-serine + 2-oxoglutarate = 3-phosphooxypyruvate + L-glutamate [RHEA:14329]
  4-(phosphooxy)-L-threonine + 2-oxoglutarate = (R)-3-hydroxy-2-oxo-4-phosphooxybutanoate + L-glutamate [RHEA:16573]
Step 3 of 3: phosphoserine phosphatase (EC 3.1.3.3). Genes: serB (E3T23_09460, A0A4R8XLH8)
  O-phospho-L-serine + H2O = L-serine + phosphate [RHEA:21208]
  O-phospho-D-serine + H2O = D-serine + phosphate [RHEA:24873]
